Organism: Candidatus Promineifilum breve Cfx-K, genome GCF_900066015.1 (Chloroflexota); 5 of 16 orthologous groups of one pathway present.

- RpoA, DNA-directed RNA polymerase, alpha subunit/40 kD subunit (COG0202): CFX0092_RS16320 (WP_095044932.1, 314 aa)
- RpoB, DNA-directed RNA polymerase, beta subunit/140 kD subunit (COG0085): CFX0092_RS16160 (WP_095044537.1, 1311 aa)
- RpoC, DNA-directed RNA polymerase, beta' subunit/160 kD subunit (COG0086): CFX0092_RS03470 (WP_095042196.1, 1482 aa)
- RpoD, DNA-directed RNA polymerase, sigma subunit (sigma70/sigma32) (COG0568): CFX0092_RS10870 (WP_095043553.1, 417 aa), CFX0092_RS21185 (WP_095045647.1, 839 aa)
- RpoE, DNA-directed RNA polymerase specialized sigma subunit, sigma24 family (COG1595): CFX0092_RS07195 (WP_157912968.1, 253 aa), CFX0092_RS08410 (WP_095043096.1, 203 aa), CFX0092_RS08730 (WP_197699726.1, 195 aa), CFX0092_RS11855 (WP_095043737.1, 419 aa), CFX0092_RS14495 (WP_157913190.1, 195 aa), CFX0092_RS15765 (WP_095044465.1, 199 aa), CFX0092_RS16010 (WP_157913237.1, 211 aa), CFX0092_RS17070 (WP_095044704.1, 187 aa), CFX0092_RS17815 (WP_095045019.1, 201 aa), CFX0092_RS18715 (WP_095045185.1, 181 aa), CFX0092_RS19075 (WP_095045255.1, 202 aa), CFX0092_RS20730 (WP_197699956.1, 216 aa)
Not found in this genome: RpoE (COG3343), RpoEps (COG5503), RpoF (COG1460), RpoN (COG1508), RpoZ (COG1758), FliA (COG1191), RPB5 (COG2012), RPB7 (COG1095), RPB9 (COG1594), RPB11 (COG1761), RPC10 (COG1996)

Pathway or system: RNA polymerase.
